Organism: Gouania willdenowi. Proteins placed by automatic annotation (unreviewed entries).

Sub-pathway: orotate from (S)-dihydroorotate (quinone route)
Step 1 of 1: dihydroorotate dehydrogenase (quinone) (EC 1.3.5.2). Genes: dhodh (A0A8C5DV40)
  (S)-dihydroorotate + a quinone = orotate + a quinol [RHEA:30187]

Sub-pathway: UMP from orotate
Step 2 of 2: orotidine-5'-phosphate decarboxylase (EC 4.1.1.23); orotate phosphoribosyltransferase (EC 2.4.2.10). Genes: LOC114458416 (A0A8C5GKS4), LOC114455286 (A0A8C5HUG4)
  orotidine 5'-phosphate + H(+) = UMP + CO2 [RHEA:11596]
  orotidine 5'-phosphate + diphosphate = orotate + 5-phospho-alpha-D-ribose 1-diphosphate [RHEA:10380]

Pathway: UMP biosynthesis via de novo pathway (pyrimidine metabolism) in Gouania willdenowi.
